Terpenoid backbone biosynthesis in Anaerotruncus sp. CAG:528 (metagenomic species pangenome msp_0569)
Subsystem of Gut microbiome atlas model msp_0569, a genome-scale metabolic model of Anaerotruncus sp. CAG:528 (metagenomic species pangenome msp_0569). It holds 16 reactions.
The model file names no subsystems; reactions are grouped by the subsystem or pathway that their identifiers have in BiGG, VMH, KEGG or MetaCyc, so a group may be only a fragment of its pathway.

reaction | equation | compartment | EC | gene rule | PMID
rxn01500: (R)-Mevalonate:NAD+ oxidoreductase (CoA-acetylating) | 2 NAD + CoA + Mevalonic acid <-> 2 NADH + 2 H+ + HMG-CoA | cytosol | 1.1.1.88 | - | -
rxn02322: ATP:(R)-5-phosphomevalonate phosphotransferase | ATP + 5-phosphomevalonate <-> ADP + 5-diphosphomevalonate | cytosol | 2.7.4.2 | - | -
rxn00829: ATP:(R)-5-diphosphomevalonate carboxy-lyase (dehydrating) | ATP + 5-diphosphomevalonate -> ADP + Phosphate + CO2 + Isopentenyldiphosphate | cytosol | 4.1.1.33 | - | -
rxn00830: Isopentenyl-diphosphate delta3-delta2-isomerase | Isopentenyldiphosphate <-> DMAPP | cytosol | 5.3.3.2 | - | -
rxn01213: Dimethylallyl-diphosphate:isopentenyl-diphosphate | Isopentenyldiphosphate + DMAPP -> PPi + Geranyldiphosphate | cytosol | 2.5.1.1, 2.5.1.10, 2.5.1.29 | - | -
rxn01466: Geranyl-diphosphate:isopentenyl-diphosphate geranyltrans-transferase | Isopentenyldiphosphate + Geranyldiphosphate -> PPi + Farnesyldiphosphate | cytosol | 2.5.1.1, 2.5.1.10, 2.5.1.29 | - | -
rxn01486: trans,trans-Farnesyl-diphosphate:isopentenyl-diphosphate | Isopentenyldiphosphate + Farnesyldiphosphate -> PPi + Geranylgeranyl diphosphate | cytosol | 2.5.1.29 | - | -
rxn10785: decaprenyl synthase | 7 Isopentenyldiphosphate + Farnesyldiphosphate -> 7 PPi + all trans Decaprenyl diphosphate | cytosol | 2.5.1.91 | - | -
rxn04308: di-trans,poly-cis-Decaprenyl-diphosphate:isopentenyl-diphosphate | 7 Isopentenyldiphosphate + trans,trans,cis-Geranylgeranyl diphosphate -> 7 PPi + Bactoprenyl diphosphate | cytosol | 2.5.1.31 | - | -
rxn03907: CTP: 2-C-Methyl-D-erythritol 4-phosphate cytidylyltransferase | CTP + 2-C-methyl-D-erythritol4-phosphate <-> PPi + 4--cytidine5-diphospho-2-C-methyl-D-erythritol | cytosol | 2.7.7.60 | - | -
rxn03908: ATP: 4-(Cytidine 5'-diphospho)-2-C-methyl-D-erythritol | ATP + 4--cytidine5-diphospho-2-C-methyl-D-erythritol <-> ADP + 2-phospho-4--cytidine5-diphospho-2-C-methyl-D-erythritol | cytosol | 2.7.1.148 | - | -
rxn03910: 2-Phospho-4-(cytidine 5'-diphospho)-2-C-methyl-D-erythritol | CMP + 2-C-methyl-D-erythritol2-4-cyclodiphosphate -> 2-phospho-4--cytidine5-diphospho-2-C-methyl-D-erythritol | cytosol | 4.6.1.12 | - | -
rxn03958: 1-Deoxy-D-xylulose-5-phosphate isomeroreductase | NADP + 2-C-methyl-D-erythritol4-phosphate <-> NADPH + H+ + 1-deoxy-D-xylulose5-phosphate | cytosol | 1.1.1.267 | - | -
rxn14070: (E)-4-hydroxy-3-methylbut-2-en-1-yl-diphosphate:oxidized ferredoxinoxidoreductase (hydrating) | 2-C-methyl-D-erythritol2-4-cyclodiphosphate + 2 Reducedferredoxin <-> H2O + 1-Hydroxy-2-methyl-2-butenyl 4-diphosphate + 2 Oxidizedferredoxin | cytosol | 1.17.7.1 | - | -
rxn04113: isopentenyl-diphosphate:NAD(P)+ oxidoreductase | NADPH + H+ + 1-Hydroxy-2-methyl-2-butenyl 4-diphosphate -> H2O + NADP + Isopentenyldiphosphate | cytosol | 1.17.1.2 | - | -
rxn08352: 1-hydroxy-2-methyl-2-(E)-butenyl 4-diphosphate reductase (dmpp) | NADH + H+ + 1-Hydroxy-2-methyl-2-butenyl 4-diphosphate -> H2O + NAD + DMAPP | cytosol | 1.17.1.2 | - | -